Organism: Capsicum annuum
Source: MapMan bin assignment (PLAZA 5.0)

Cofactor (1):
CAN.G179.37

Cofactor (1):
CAN.G637.20

Cofactor (1):
CAN.G151.26

Cofactor (2):
CAN.G433.9, CAN.G911.6

Cofactor (1):
CAN.G990.6

MapMan bin: Cytoskeleton organisation > actin and tubulin folding > post-CCT Tubulin folding pathway > TFC tubulin folding cofactors
Identifier: 20.3.3.1
Parent bin: Cytoskeleton organisation > actin and tubulin folding > post-CCT Tubulin folding pathway
Child terms with annotated genes: Cytoskeleton organisation > actin and tubulin folding > post-CCT Tubulin folding pathway > TFC tubulin folding cofactors > cofactor (TFC-A) (1); Cytoskeleton organisation > actin and tubulin folding > post-CCT Tubulin folding pathway > TFC tubulin folding cofactors > cofactor (TFC-B) (1); Cytoskeleton organisation > actin and tubulin folding > post-CCT Tubulin folding pathway > TFC tubulin folding cofactors > cofactor (TFC-C) (1); Cytoskeleton organisation > actin and tubulin folding > post-CCT Tubulin folding pathway > TFC tubulin folding cofactors > cofactor (TFC-D) (2); Cytoskeleton organisation > actin and tubulin folding > post-CCT Tubulin folding pathway > TFC tubulin folding cofactors > cofactor (TFC-E) (1)
